Peptidoglycan biosynthesis - Candidatus Ecksteinia adelgidicola
KEGG pathway eag00550
Organism: Candidatus Ecksteinia adelgidicola (Prokaryotes > Bacteria > other Gammaproteobacteria > unclassified Gammaproteobacteria)
Projected from a reference pathway through KEGG orthologs, so not all of it need apply to this organism.
Only part of this genome's gene assignments is listed here.
Class: Metabolism > Glycan biosynthesis and metabolism

Reactions
* UDP-N-acetyl-alpha-D-glucosamine => UDP-N-acetyl-3-(1-carboxyvinyl)-D-glucosamine. Phosphoenolpyruvate + UDP-N-acetyl-alpha-D-glucosamine <=> UDP-N-acetyl-3-(1-carboxyvinyl)-D-glucosamine + Orthophosphate (R00660, EC 2.5.1.7). Catalysed by UDP-N-acetylglucosamine 1-carboxyvinyltransferase: murA (F7X37_00404).
* UDP-N-acetyl-3-(1-carboxyvinyl)-D-glucosamine => UDP-N-acetylmuramate. UDP-N-acetylmuramate + NAD+ <=> UDP-N-acetyl-3-(1-carboxyvinyl)-D-glucosamine + NADH + H+ (R03191, EC 1.3.1.98). Catalysed by UDP-N-acetylmuramate dehydrogenase: murB (F7X37_00217).
* UDP-N-acetylmuramate => UDP-N-acetylmuramoyl-L-alanine. ATP + UDP-N-acetylmuramate + L-Alanine <=> ADP + Orthophosphate + UDP-N-acetylmuramoyl-L-alanine (R03193, EC 6.3.2.8). Catalysed by UDP-N-acetylmuramate--alanine ligase: murC (F7X37_00298).
* UDP-N-acetylmuramoyl-L-alanine => UDP-N-acetylmuramoyl-L-alanyl-D-glutamate. ATP + UDP-N-acetylmuramoyl-L-alanine + D-Glutamate <=> ADP + Orthophosphate + UDP-N-acetylmuramoyl-L-alanyl-D-glutamate (R02783, EC 6.3.2.9). Catalysed by UDP-N-acetylmuramoylalanine--D-glutamate ligase: murD (F7X37_00296).
* UDP-N-acetylmuramoyl-L-alanyl-gamma-D-glutamyl-L-lysine + D-Alanyl-D-alanine => UDPMurNAc(oyl-L-Ala-D-gamma-Glu-L-Lys-D-Ala-D-Ala). ATP + UDP-N-acetylmuramoyl-L-alanyl-gamma-D-glutamyl-L-lysine + D-Alanyl-D-alanine <=> ADP + Orthophosphate + UDPMurNAc(oyl-L-Ala-D-gamma-Glu-L-Lys-D-Ala-D-Ala) (R04573, EC 6.3.2.10). Catalysed by UDP-N-acetylmuramoyl-tripeptide--D-alanyl-D-alanine ligase: murF (F7X37_00294).
* UDPMurNAc(oyl-L-Ala-D-gamma-Glu-L-Lys-D-Ala-D-Ala) + di-trans,poly-cis-Undecaprenyl phosphate => MurAc(oyl-L-Ala-D-gamma-Glu-L-Lys-D-Ala-D-Ala)-diphospho-undecaprenol. UDPMurNAc(oyl-L-Ala-D-gamma-Glu-L-Lys-D-Ala-D-Ala) + di-trans,poly-cis-Undecaprenyl phosphate <=> UMP + MurAc(oyl-L-Ala-D-gamma-Glu-L-Lys-D-Ala-D-Ala)-diphospho-undecaprenol (R05629, EC 2.7.8.13). Catalysed by phospho-N-acetylmuramoyl-pentapeptide-transferase: mraY (F7X37_00295).
* MurAc(oyl-L-Ala-D-gamma-Glu-L-Lys-D-Ala-D-Ala)-diphospho-undecaprenol => Undecaprenyl-diphospho-N-acetylmuramoyl-(N-acetylglucosamine)-L-alanyl-gamma-D-glutamyl-L-lysyl-D-alanyl-D-alanine. MurAc(oyl-L-Ala-D-gamma-Glu-L-Lys-D-Ala-D-Ala)-diphospho-undecaprenol + UDP-N-acetyl-alpha-D-glucosamine <=> Undecaprenyl-diphospho-N-acetylmuramoyl-(N-acetylglucosamine)-L-alanyl-gamma-D-glutamyl-L-lysyl-D-alanyl-D-alanine + UDP (R05662, EC 2.4.1.227). Catalysed by UDP-N-acetylglucosamine--N-acetylmuramyl-(pentapeptide) pyrophosphoryl-undecaprenol N-acetylglucosamine transferase: murG (F7X37_00297).
* UDP-N-acetylmuramoyl-L-alanyl-D-glutamate => UDP-N-acetylmuramoyl-L-alanyl-gamma-D-glutamyl-meso-2,6-diaminopimelate. ATP + UDP-N-acetylmuramoyl-L-alanyl-D-glutamate + meso-2,6-Diaminoheptanedioate <=> ADP + Orthophosphate + UDP-N-acetylmuramoyl-L-alanyl-gamma-D-glutamyl-meso-2,6-diaminopimelate (R02788, EC 6.3.2.13). Catalysed by UDP-N-acetylmuramoyl-L-alanyl-D-glutamate--2,6-diaminopimelate ligase: murE (F7X37_00293).
* UDP-N-acetylmuramoyl-L-alanyl-gamma-D-glutamyl-meso-2,6-diaminopimelate + D-Alanyl-D-alanine => UDP-N-acetylmuramoyl-L-alanyl-D-glutamyl-6-carboxy-L-lysyl-D-alanyl-D-alanine. ATP + UDP-N-acetylmuramoyl-L-alanyl-gamma-D-glutamyl-meso-2,6-diaminopimelate + D-Alanyl-D-alanine <=> ADP + Orthophosphate + UDP-N-acetylmuramoyl-L-alanyl-D-glutamyl-6-carboxy-L-lysyl-D-alanyl-D-alanine (R04617, EC 6.3.2.10). Catalysed by UDP-N-acetylmuramoyl-tripeptide--D-alanyl-D-alanine ligase: murF.
* UDP-N-acetylmuramoyl-L-alanyl-D-glutamyl-6-carboxy-L-lysyl-D-alanyl-D-alanine + di-trans,poly-cis-Undecaprenyl phosphate => Undecaprenyl-diphospho-N-acetylmuramoyl-L-alanyl-D-glutamyl-meso-2,6-diaminopimeloyl-D-alanyl-D-alanine. UDP-N-acetylmuramoyl-L-alanyl-D-glutamyl-6-carboxy-L-lysyl-D-alanyl-D-alanine + di-trans,poly-cis-Undecaprenyl phosphate <=> UMP + Undecaprenyl-diphospho-N-acetylmuramoyl-L-alanyl-D-glutamyl-meso-2,6-diaminopimeloyl-D-alanyl-D-alanine (R05630, EC 2.7.8.13). Catalysed by phospho-N-acetylmuramoyl-pentapeptide-transferase: mraY.
* Undecaprenyl-diphospho-N-acetylmuramoyl-L-alanyl-D-glutamyl-meso-2,6-diaminopimeloyl-D-alanyl-D-alanine => Undecaprenyl-diphospho-N-acetylmuramoyl-(N-acetylglucosamine)-L-alanyl-D-glutamyl-meso-2,6-diaminopimeloyl-D-alanyl-D-alanine. Undecaprenyl-diphospho-N-acetylmuramoyl-L-alanyl-D-glutamyl-meso-2,6-diaminopimeloyl-D-alanyl-D-alanine + UDP-N-acetyl-alpha-D-glucosamine <=> Undecaprenyl-diphospho-N-acetylmuramoyl-(N-acetylglucosamine)-L-alanyl-D-glutamyl-meso-2,6-diaminopimeloyl-D-alanyl-D-alanine + UDP (R05032, EC 2.4.1.227). Catalysed by UDP-N-acetylglucosamine--N-acetylmuramyl-(pentapeptide) pyrophosphoryl-undecaprenol N-acetylglucosamine transferase: murG.
* UDP-N-acetyl-3-(1-carboxyvinyl)-D-glucosamine => UDP-N-acetylmuramate. UDP-N-acetylmuramate + NADP+ <=> UDP-N-acetyl-3-(1-carboxyvinyl)-D-glucosamine + NADPH + H+ (R03192, EC 1.3.1.98). Catalysed by UDP-N-acetylmuramate dehydrogenase: murB.
* D-Alanine <=> D-Alanyl-D-alanine. ATP + 2 D-Alanine <=> ADP + Orthophosphate + D-Alanyl-D-alanine (R01150, EC 6.3.2.4). Catalysed by D-alanine-D-alanine ligase: ddlB (F7X37_00299).
* trans,trans-Farnesyl diphosphate => di-trans,poly-cis-Undecaprenyl diphosphate. trans,trans-Farnesyl diphosphate + 8 Isopentenyl diphosphate <=> di-trans,poly-cis-Undecaprenyl diphosphate + 8 Diphosphate (R06447, EC 2.5.1.31). Catalysed by undecaprenyl diphosphate synthase: uppS (F7X37_00445).
* di-trans,poly-cis-Undecaprenyl diphosphate => di-trans,poly-cis-Undecaprenyl phosphate. di-trans,poly-cis-Undecaprenyl diphosphate + H2O <=> di-trans,poly-cis-Undecaprenyl phosphate + Orthophosphate (R05627, EC 3.6.1.27). Catalysed by undecaprenyl-diphosphatase: ybjG (F7X37_00274).

Other genes on the map
* mrcB (F7X37_00269): Penicillin-binding protein 1B [K05365; EC 2.4.99.28, 3.4.16.4]
